RNA processing > RNA 3'-end processing > mRNA polyadenylation > Cleavage Factor II (CF-IIm) complex > component Pcf11
Ceratophyllum demersum, MapMan bin assignment (PLAZA 5.0)

Identifier: 16.3.1.5.2
Parent bin: RNA processing > RNA 3'-end processing > mRNA polyadenylation > Cleavage Factor II (CF-IIm) complex

Genes assigned to this bin (8):
CDE02G0509, CDE02G0957, CDE11G0790, CDE05G3240, CDE05G3033, CDE11G0926, CDE11G0074, CDE11G1229
